AGORA2 Streptomyces sp HPH0547: Benzoate degradation
Organism: Streptomyces sp HPH0547
3 reactions and 3 genes.

reaction | equation | compartment | EC | gene rule | PMID
4-carboxymuconolactone decarboxylase | 2-Carboxy-2,5-dihydro-5-oxofuran-2-acetate + H+ → 5-Oxo-4,5-dihydrofuran-2-acetate + CO2 | cytosol | 4.1.1.44 | HMPREF1486_RS18495 | -
3-oxoadipate enol-lactone hydrolase | 5-Oxo-4,5-dihydrofuran-2-acetate + H2O → 3-Oxoadipate + H+ | cytosol | 3.1.1.24 | HMPREF1486_RS21690 or HMPREF1486_RS18495 | -
2-Carboxy-2,5-dihydro-5-oxofuran-2-acetate lyase (decyclizing) | 2-Carboxy-2,5-dihydro-5-oxofuran-2-acetate ⇌ 3-Carboxy-cis,cis-muconate + H+ | cytosol | 5.5.1.2 | HMPREF1486_RS00920 | -

Genes: HMPREF1486_RS18495, HMPREF1486_RS21690, HMPREF1486_RS00920